# Cell cycle organisation > cell cycle control > cyclin-dependent regulation > cyclin activities > cyclin (CYCB)

Organism: Malus domestica
Source: MapMan bin assignment (PLAZA 5.0)

Genes assigned to this bin (9):
MD02G1119100, MD03G1022700, MD03G1022800, MD05G1134100, MD10G1139200, MD10G1212300, MD11G1027000, MD12G1093900, MD15G1233100

Identifier: 13.1.1.1.2
Parent bin: Cell cycle organisation > cell cycle control > cyclin-dependent regulation > cyclin activities
